# Lipid metabolism > lipid trafficking > endoplasmic reticulum-plasma membrane lipid transfer > endoplasmic reticulum-plasma membrane tethering protein (SYTa/b/c)

Organism: Setaria italica
Source: MapMan bin assignment (PLAZA 5.0)

Genes assigned to this bin (4):
Seita.6G223000, Seita.2G290200, Seita.1G149300, Seita.4G257500

Identifier: 5.8.1.2
Parent bin: Lipid metabolism > lipid trafficking > endoplasmic reticulum-plasma membrane lipid transfer
